Organism: Oryza sativa ssp. indica
Source: MapMan bin assignment (PLAZA 5.0)

Genes assigned to this bin (2):
- OsR498G0714762200.01
- OsR498G0917519900.01

MapMan bin: Amino acid metabolism > biosynthesis > pyruvate family > alanine > alanine aminotransferase
Identifier: 4.1.3.1.1
Parent bin: Amino acid metabolism > biosynthesis > pyruvate family > alanine
